Pentose phosphate pathway in Hwanghaeella grinnelliae

Class: Carbohydrate degradation. Proteins placed by automatic annotation (unreviewed entries).

Sub-pathway: D-glyceraldehyde 3-phosphate and beta-D-fructose 6-phosphate from D-ribose 5-phosphate and D-xylulose 5-phosphate (non-oxidative stage)
Step 2 of 3: transaldolase (EC 2.2.1.2). Genes: fsa (EOI86_15935, A0A3S3UPC5)
  D-sedoheptulose 7-phosphate + D-glyceraldehyde 3-phosphate = D-erythrose 4-phosphate + beta-D-fructose 6-phosphate [RHEA:17053]
